One subsystem of Path2Models BMID000000140908, a genome-scale metabolic model of Vibrio sp. EJY3: 7 reactions and 25 genes.
The model assigns no subsystems; reactions are grouped by the KEGG pathway of their KEGG reaction, so a group may be only a fragment of its pathway. Arrows are two-way because the pipeline did not curate directions.

1. L-Glutamine amidohydrolase, EC 1.4.1.13, 1.4.7.1, 3.5.1.2, 3.5.1.38, 4.3.3.6, 6.3.5.4, 6.3.5.5
   H2O + L-glutamine zwitterion ⇌ NH4(+) + L-glutamate  (intracellular)
   Genes: VEJY3_13495 or VEJY3_00550 or VEJY3_04375 or VEJY3_04380 or MetaCyc_GJV8_3911_MONOMER or MetaCyc_GJV8_438_MONOMER or MetaCyc_GJV8_439_MONOMER or MetaCyc_GJV8_447_MONOMER or MetaCyc_GJV8_448_MONOMER or MetaCyc_GJV8_449_MONOMER or MetaCyc_GJV8_450_MONOMER or MetaCyc_GJV8_790_MONOMER or MetaCyc_GJV8_2745_MONOMER
   KEGG R00256

2. L-glutamate:NAD+ oxidoreductase (deaminating), EC 1.4.1.2, 1.4.1.3, 1.4.1.4
   H2O + NAD(+) + L-glutamate ⇌ H(+) + NADH(2-) + NH4(+) + 2-oxoglutarate  (intracellular)
   Genes: VEJY3_07600 or VEJY3_02175 or VEJY3_02180 or VEJY3_02185 or VEJY3_02190 or MetaCyc_GJV8_1562_MONOMER
   KEGG R00243

3. L-Glutamate:NADP+ oxidoreductase (deaminating), EC 1.4.1.13, 1.4.1.2, 1.4.1.3, 1.4.1.4
   H2O + NADP(+) + L-glutamate ⇌ H(+) + NH4(+) + 2-oxoglutarate + NADPH  (intracellular)
   Genes: VEJY3_02175 or VEJY3_02180 or VEJY3_02185 or VEJY3_02190 or VEJY3_07600 or MetaCyc_GJV8_3911_MONOMER or MetaCyc_GJV8_447_MONOMER or MetaCyc_GJV8_448_MONOMER or MetaCyc_GJV8_449_MONOMER or MetaCyc_GJV8_450_MONOMER
   KEGG R00248

4. D-Glutamine amidohydrolase, EC 3.5.1.2, 3.5.1.35, 3.5.1.38
   NH4(+) + D-glutamate ⇌ D-glutamine + H2O  (intracellular)
   Genes: VEJY3_13495
   KEGG R01579

5. glutamate racemase, EC 5.1.1.3
   L-glutamate ⇌ D-glutamate  (intracellular)
   Genes: VEJY3_14840 or MetaCyc_GJV8_3065_MONOMER
   KEGG R00260

6. UDP-N-acetylmuramoyl-L-alanine:D-glutamate ligase(ADP-forming), EC 6.3.2.9
   H(+) + ADP + phosphate + UDP-N-acetylmuramoyl-L-alanyl-D-glutamate(4-) ⇌ UDP-N-acetylmuramoyl-L-alaninate(3-) + ATP + D-glutamate  (intracellular)
   Genes: VEJY3_02070 or MetaCyc_GJV8_426_MONOMER
   KEGG R02783

7. UDP-N-acetylmuramate:L-alanine ligase (ADP-forming), EC 6.3.2.8
   H(+) + UDP-N-acetylmuramoyl-L-alaninate(3-) + ADP + phosphate ⇌ ATP + L-alanine zwitterion + UDP-N-acetyl-alpha-D-muramate  (intracellular)
   Genes: VEJY3_02085 or MetaCyc_GJV8_429_MONOMER
   KEGG R03193

Genes: VEJY3_07600, VEJY3_02175, VEJY3_02180, VEJY3_02185, VEJY3_02190, MetaCyc_GJV8_1562_MONOMER, VEJY3_13495, VEJY3_00550, VEJY3_04375, VEJY3_04380, MetaCyc_GJV8_3911_MONOMER, MetaCyc_GJV8_438_MONOMER, MetaCyc_GJV8_439_MONOMER, MetaCyc_GJV8_447_MONOMER, MetaCyc_GJV8_448_MONOMER, MetaCyc_GJV8_449_MONOMER, MetaCyc_GJV8_450_MONOMER, MetaCyc_GJV8_790_MONOMER, MetaCyc_GJV8_2745_MONOMER, VEJY3_02085, MetaCyc_GJV8_429_MONOMER, VEJY3_02070, MetaCyc_GJV8_426_MONOMER, VEJY3_14840, MetaCyc_GJV8_3065_MONOMER

Subsystem: D-Glutamine and D-glutamate metabolism